Organism: Leeia aquatica. Proteins placed by automatic annotation (unreviewed entries).

Member: dTDP-4-dehydrorhamnose 3,5-epimerase (EC 5.1.3.13). Genes: rfbC (HF682_05450, A0A847SB84), rfbC (HF682_13865, A0A847SBH1)
  dTDP-4-dehydro-6-deoxy-alpha-D-glucose = dTDP-4-dehydro-beta-L-rhamnose [RHEA:16969]
Member: dTDP-4-dehydrorhamnose reductase (EC 1.1.1.133). Genes: HF682_07545 (A0A847SCD9), rfbD (HF682_13860, A0A847SFP4)
  dTDP-beta-L-rhamnose + NADP(+) = dTDP-4-dehydro-beta-L-rhamnose + NADPH + H(+) [RHEA:21796]

Pathway: dTDP-L-rhamnose biosynthesis (carbohydrate biosynthesis) in Leeia aquatica.
